Energy Metabolism in Desulfotomaculum ruminis DSM 2154
Subsystem of EMBL GEMs Desulfotomaculum ruminis DSM 2154, a genome-scale metabolic model of Desulfotomaculum ruminis DSM 2154. It holds 9 reactions and 18 genes.
The model file names no subsystems; reactions are grouped by the subsystem or pathway that their identifiers have in BiGG, VMH, KEGG or MetaCyc, so a group may be only a fragment of its pathway.

1. Formate Dehydrogenase (menaquinone-8) (periplasm) 2 protons (FDH5r2pp), EC 1.2.2.1
   3 H+ [cytosol] + Menaquinone 8 [cytosol] + Formate [periplasm] -> Menaquinol 8 [cytosol] + CO2 [periplasm] + 2 H+ [periplasm]
   Genes: WP_013840489.1 and WP_013842972.1 and WP_013842973.1 and WP_081462028.1

2. Quinon:iron(III) oxidoreductase (FERIRDe)
   2 Fe3+ [extracellular space] + Ubiquinol [cytosol] -> 2 Fe2+ [extracellular space] + 2 H+ [extracellular space] + Ubiquinone [cytosol]

3. Flavodoxin : nadp reductase (FLNDPR2r)
   2 Flavodoxin reduced + H+ + NADH + 2 NADP+ <-> 2 Flavodoxin semi oxidized + NAD+ + 2 NADPH  (cytosol)

4. NADH dehydrogenase (NADHDH)
   3 H+ [cytosol] + NADH [cytosol] + Ubiquinone [cytosol] -> NAD+ [cytosol] + 2 H+ [extracellular space] + Ubiquinol [cytosol]
   Genes: WP_013840575.1 or WP_013842969.1 or WP_081462054.1

5. Ferredoxin NADH linked hydrogenase (HYDFDN)
   3 H+ + NADH + Ferredoxin (reduced form 4:2) -> 2 H2 + NAD+ + Ferredoxin (oxidized form 4:2)  (cytosol)
   Genes: (WP_013840575.1 and WP_013840576.1 and WP_013842395.1) or (WP_013842389.1 and WP_013842390.1 and WP_013842391.1)

6. Ferredoxin NADPH linked hydrogenase (HYDFDN2r)
   2 H2 + NADP+ + Ferredoxin (oxidized form 4:2) <-> 3 H+ + NADPH + Ferredoxin (reduced form 4:2)  (cytosol)
   Genes: WP_013840575.1 and WP_013840576.1 and WP_013842395.1

7. NAD:FAD oxidoreductase (NADFADOR)
   FADH2 + 2 NAD+ + Ferredoxin (reduced form 4:2) <-> FAD + 2 NADH + Ferredoxin (oxidized form 4:2)  (cytosol)
   Genes: WP_013840160.1 and WP_013840161.1

8. Rubredoxin oxidoreductase (RDXR)
   NADH + 2 Rubredoxin oxidized -> H+ + NAD+ + 2 Rubredoxin reduced  (cytosol)
   Genes: (WP_013840672.1 and WP_013841026.1) or (WP_013841026.1 and WP_013841235.1)

9. Rubredoxin oxygen reductase (ROO)
   4 H+ + O2 + 4 Rubredoxin reduced -> 2 H2O + 4 Rubredoxin oxidized  (cytosol)
   Genes: (WP_013840672.1 and WP_013841234.1) or (WP_013841234.1 and WP_013841235.1)

Genes: WP_013840489.1, WP_013842972.1, WP_013842973.1, WP_081462028.1, WP_013840575.1, WP_013840576.1, WP_013842395.1, WP_013842389.1, WP_013842390.1, WP_013842391.1, WP_013840160.1, WP_013840161.1, WP_013842969.1, WP_081462054.1, WP_013840672.1, WP_013841026.1, WP_013841235.1, WP_013841234.1